Organism: Mycobacterium simiae. Proteins placed by automatic annotation (unreviewed entries).

Sub-pathway: L-threonine from L-aspartate
Step 1 of 5: aspartate kinase (EC 2.7.2.4). Genes: B5M45_28970 (A0A1X0XK68), F0Q45_23435 (A0A5B1BDU6)
  L-aspartate + ATP = 4-phospho-L-aspartate + ADP [RHEA:23776]
Step 2 of 5: aspartate-semialdehyde dehydrogenase (EC 1.2.1.11). Genes: asd (B5M45_28975, A0A1X0XK75), asd (F0Q45_23430, A0A5B1BE58)
  L-aspartate 4-semialdehyde + phosphate + NADP(+) = 4-phospho-L-aspartate + NADPH + H(+) [RHEA:24284]
Step 3 of 5: homoserine dehydrogenase (EC 1.1.1.3). Genes: B5M45_04620 (A0A1X0YFB8), F0Q45_22100 (A0A5B1BGM1)
  L-homoserine + NAD(+) = L-aspartate 4-semialdehyde + NADH + H(+) [RHEA:15757]
  L-homoserine + NADP(+) = L-aspartate 4-semialdehyde + NADPH + H(+) [RHEA:15761]
Step 4 of 5: homoserine kinase (EC 2.7.1.39). Genes: thrB (B5M45_04610, A0A1X0YFM3), thrB (F0Q45_24155, A0A5B1B9Z3)
  L-homoserine + ATP = O-phospho-L-homoserine + ADP + H(+) [RHEA:13985]
Step 5 of 5: threonine synthase (EC 4.2.3.1). Genes: B5M45_04615 (A0A1X0YF29), F0Q45_22095 (A0A5B1BHF3)
  O-phospho-L-homoserine + H2O = L-threonine + phosphate [RHEA:10840]

Pathway: L-threonine biosynthesis (amino-acid biosynthesis) in Mycobacterium simiae.
